EMBL GEMs Pseudomonas yangmingensis DSM 24213: Nucleotide Salvage Pathway
Organism: Pseudomonas yangmingensis DSM 24213
81 reactions and 51 genes.
The model file names no subsystems; reactions are grouped by the subsystem or pathway that their identifiers have in BiGG, VMH, KEGG or MetaCyc, so a group may be only a fragment of its pathway.

1. Adenylate kinase (ADK1), EC 2.7.4.3
   AMP + ATP ⇌ 2 ADP  (cytosol)
   Genes: WP_093471208.1

2. Adenylate cyclase (ADNCYC), EC 4.6.1.1
   ATP → CAMP + Diphosphate  (cytosol)
   Genes: WP_093473052.1 or WP_093475954.1

3. 3',5'-cyclic-nucleotide phosphodiesterase (PDE1), EC 3.1.4.53
   CAMP + H2O → AMP + H+  (cytosol)
   Genes: WP_093472186.1 or WP_093478809.1

4. AMP nucleosidase (AMPN), EC 3.2.2.4
   AMP + H2O → Adenine + Alpha-D-Ribose 5-phosphate  (cytosol)
   Genes: WP_093472485.1

5. Adenine phosphoribosyltransferase (ADPT), EC 2.4.2.8
   Adenine + 5-Phospho-alpha-D-ribose 1-diphosphate → AMP + Diphosphate  (cytosol)
   Genes: WP_093478997.1

6. Purine-nucleoside phosphorylase (Deoxyadenosine) (PUNP2), EC 2.4.2.1
   Deoxyadenosine + Phosphate ⇌ 2-Deoxy-D-ribose 1-phosphate + Adenine  (cytosol)

7. Deoxyuridine phosphorylase (DURIPP), EC 2.4.2.4
   Deoxyuridine + Phosphate ⇌ 2-Deoxy-D-ribose 1-phosphate + Uracil  (cytosol)
   Genes: WP_093477774.1

8. Purine-nucleoside phosphorylase (Deoxyguanosine) (PUNP4), EC 2.4.2.4
   Deoxyguanosine + Phosphate ⇌ 2-Deoxy-D-ribose 1-phosphate + Guanine  (cytosol)

9. Purine-nucleoside phosphorylase (Deoxyinosine) (PUNP6), EC 2.4.2.4
   Deoxyinosine + Phosphate ⇌ 2-Deoxy-D-ribose 1-phosphate + Hypoxanthine  (cytosol)

10. Thymidine phosphorylase (TMDPP), EC 2.4.2.4
   Phosphate + Thymidine ⇌ 2-Deoxy-D-ribose 1-phosphate + Thymine  (cytosol)
   Genes: WP_093477774.1

11. Hypoxanthine phosphoribosyltransferase (Hypoxanthine) (HXPRT), EC 2.4.2.8
   Hypoxanthine + 5-Phospho-alpha-D-ribose 1-diphosphate → IMP + Diphosphate  (cytosol)
   Genes: WP_093472271.1

12. 5'-nucleotidase (IMP) (NTD11), EC 3.1.3.5
   H2O + IMP → Inosine + Phosphate  (cytosol)
   Genes: WP_093476142.1 or WP_093476159.1

13. Insosine kinase (INSK), EC 2.7.1.73
   ATP + Inosine → ADP + H+ + IMP  (cytosol)

14. Purine-nucleoside phosphorylase (Inosine) (PUNP5), EC 2.4.2.15
   Inosine + Phosphate ⇌ Hypoxanthine + Alpha-D-Ribose 1-phosphate  (cytosol)

15. Guanine phosphoribosyltransferase (GUAPRT), EC 2.4.2.8
   Guanine + 5-Phospho-alpha-D-ribose 1-diphosphate → GMP + Diphosphate  (cytosol)
   Genes: WP_093472271.1

16. Guanylate kinase (GMP:ATP) (GK1), EC 2.7.4.8
   ATP + GMP ⇌ ADP + GDP  (cytosol)
   Genes: WP_093474436.1

17. 5'-nucleotidase (GMP) (NTD9), EC 3.1.3.5
   GMP + H2O → Guanosine + Phosphate  (cytosol)
   Genes: WP_093476142.1 or WP_093476159.1

18. Guanosine kinase (GSNK), EC 2.7.1.73
   ATP + Guanosine → ADP + GMP + H+  (cytosol)

19. Dihydrouracil dehydrogenase (NAD) (DURADx), EC 1.3.1.1
   5,6-dihydrouracil + NAD+ ⇌ H+ + NADH + Uracil  (cytosol)

20. Uracil phosphoribosyltransferase (UPPRT), EC 2.4.2.9
   5-Phospho-alpha-D-ribose 1-diphosphate + Uracil → Diphosphate + UMP  (cytosol)
   Genes: WP_093472274.1 or WP_093475765.1

21. 5'-nucleotidase (UMP) (NTD2), EC 3.1.3.5
   H2O + UMP → Phosphate + Uridine  (cytosol)
   Genes: WP_093476142.1 or WP_093476159.1

22. Uridine kinase (GTP:Uridine) (URIK2), EC 2.7.1.48
   GTP + Uridine → GDP + H+ + UMP  (cytosol)

23. UMP kinase (UMPK), EC 2.7.4.4
   ATP + UMP ⇌ ADP + UDP  (cytosol)
   Genes: WP_093473354.1 or WP_093476014.1

24. Ap4A synthetase (AP4AS), EC 2.7.7
   2 ATP + H+ → P1,P4-Bis(5'-adenosyl) tetraphosphate + Diphosphate  (cytosol)

25. Ap4A hydrolase (AP4AH), EC 3.6.1.41
   P1,P4-Bis(5'-adenosyl) tetraphosphate + H2O → 2 ADP + 2 H+  (cytosol)
   Genes: WP_093472763.1

26. ATP amine hydrolysis (spontaneous) (ATPHs), EC 3.5.4.18
   ATP + H+ + H2O → ITP + Ammonium  (cytosol)
   Genes: none (spontaneous)

27. Nucleoside-triphosphatase (ITP) (NTP10), EC 3.6.1.5
   H2O + ITP → H+ + IDP + Phosphate  (cytosol)
   Genes: WP_093473293.1

28. Nucleoside triphosphate pyrophosphorylase (itp) (NTPP9), EC 3.6.1.8
   H2O + ITP → H+ + IMP + Diphosphate  (cytosol)
   Genes: WP_093475803.1 or WP_093476851.1

29. Cytosine deaminase (CSND), EC 3.5.4.1
   Cytosine + H+ + H2O → Ammonium + Uracil  (cytosol)
   Genes: WP_093472200.1

30. Cytidylate kinase (CMP) (CYTK1), EC 2.7.4.25
   ATP + CMP ⇌ ADP + CDP  (cytosol)
   Genes: WP_093476014.1

31. Nucleoside-diphosphate kinase (ATP:CDP) (NDPK3), EC 2.7.4.6
   ATP + CDP ⇌ ADP + CTP  (cytosol)
   Genes: WP_093474841.1

32. Nucleoside-triphosphatase (CTP) (NTP5), EC 3.6.1.5
   CTP + H2O → CDP + H+ + Phosphate  (cytosol)
   Genes: WP_093473293.1 or WP_093476851.1

33. Ribonucleoside-diphosphate reductase (CDP) (RNDR3), EC 1.17.4.1
   CDP + Reduced thioredoxin → DCDP + H2O + Oxidized thioredoxin  (cytosol)
   Genes: WP_093472915.1 or WP_093476040.1 or (WP_093477836.1 and WP_093477839.1) or (WP_093472915.1 and WP_093477836.1 and WP_093477839.1) or (WP_093476432.1 and WP_093477836.1 and WP_093477839.1)

34. Cytidylate kinase (dCMP) (CYTK2), EC 2.7.4.25
   ATP + DCMP ⇌ ADP + DCDP  (cytosol)
   Genes: WP_093476014.1

35. Nucleoside-diphosphate kinase (ATP:dCDP) (NDPK7), EC 2.7.4.6
   ATP + DCDP ⇌ ADP + DCTP  (cytosol)
   Genes: WP_093474841.1

36. DCTP deaminase (DCTPD), EC 3.5.4.13
   DCTP + H+ + H2O → DUTP + Ammonium  (cytosol)
   Genes: WP_093471934.1

37. DUTP diphosphatase (DUTPDP), EC 3.6.1.23
   DUTP + H2O → DUMP + H+ + Diphosphate  (cytosol)
   Genes: WP_093474347.1 or WP_093476851.1

38. 5'-nucleotidase (dUMP) (NTD1), EC 3.1.3.89
   DUMP + H2O → Deoxyuridine + Phosphate  (cytosol)
   Genes: WP_093476142.1

39. Thymidylate synthase (TMDS), EC 2.1.1.45
   DUMP + 5,10-Methylenetetrahydrofolate → 7,8-Dihydrofolate + DTMP  (cytosol)
   Genes: WP_093472560.1

40. DTMP kinase (DTMPK), EC 2.7.4.9
   ATP + DTMP ⇌ ADP + DTDP  (cytosol)
   Genes: WP_093473985.1

41. Nucleoside-diphosphate kinase (ATP:dTDP) (NDPK4), EC 2.7.4.6
   ATP + DTDP ⇌ ADP + DTTP  (cytosol)
   Genes: WP_093474841.1

42. Nucleoside triphosphate pyrophosphorylase (dttp) (NTPP7), EC 3.6.1.19
   DTTP + H2O → DTMP + H+ + Diphosphate  (cytosol)
   Genes: WP_093471206.1

43. 5'-nucleotidase (dTMP) (NTD5), EC 3.1.3.89
   DTMP + H2O → Phosphate + Thymidine  (cytosol)
   Genes: WP_093476142.1 or WP_093476159.1

44. Nucleoside-diphosphate kinase (ATP:dUDP) (NDPK6), EC 2.7.4.6
   ATP + DUDP ⇌ ADP + DUTP  (cytosol)
   Genes: WP_093474841.1

45. Nucleoside triphosphate pyrophosphorylase (dctp) (NTPP3), EC 3.6.1.65
   DCTP + H2O → DCMP + H+ + Diphosphate  (cytosol)
   Genes: WP_093471206.1 or WP_093475167.1

46. 5'-nucleotidase (dCMP) (NTD3), EC 3.1.3.89
   DCMP + H2O → Deoxycytidine + Phosphate  (cytosol)
   Genes: WP_093476142.1 or WP_093476159.1

47. Nucleoside triphosphate pyrophosphorylase (ctp) (NTPP4), EC 3.6.1.8
   CTP + H2O → CMP + H+ + Diphosphate  (cytosol)
   Genes: WP_093471206.1 or WP_093475167.1

48. Diguanylate cyclase (DGUNC)
   2 GTP → 2 Diphosphate + Cyclic diguanosine monophosphate  (cytosol)
   Genes: WP_093471146.1 or WP_093472658.1 or WP_093472907.1 or WP_093473661.1 or WP_093474329.1 or WP_093474518.1 or WP_093474698.1 or WP_093474710.1 or WP_093474961.1 or WP_093475783.1 or WP_093475870.1 or WP_093475984.1 or WP_093476618.1 or WP_093477707.1

49. GTP amine hydrolysis (spontaneous) (GTPHs)
   GTP + H+ + H2O → Ammonium + XTP  (cytosol)
   Genes: none (spontaneous)

50. Nucleoside triphosphate pyrophosphorylase (xtp) (NTPP11), EC 3.6.1.66
   H2O + XTP → H+ + Diphosphate + Xanthosine 5'-phosphate  (cytosol)
   Genes: WP_093475803.1 or WP_093476851.1

51. 5'-nucleotidase (XMP) (NTD10), EC 3.1.3.5
   H2O + Xanthosine 5'-phosphate → Phosphate + Xanthosine  (cytosol)
   Genes: WP_093476142.1 or WP_093476159.1

52. Guanylate cyclase (GUACYC), EC 4.6.1.2
   GTP → 3',5'-Cyclic GMP + Diphosphate  (cytosol)
   Genes: WP_093475954.1

53. 3',5'-cyclic-nucleotide phosphodiesterase (PDE4), EC 3.1.4.35
   3',5'-Cyclic GMP + H2O → GMP + H+  (cytosol)
   Genes: WP_093472186.1

54. Linear diguanylate phosphodiesterase (LDGUNPD)
   H2O + 5-Phosphoguanylyl(3->5)guanosine → 2 GMP + H+  (cytosol)

55. Nucleoside-diphosphate kinase (ATP:GDP) (NDPK1), EC 2.7.4.6
   ATP + GDP ⇌ ADP + GTP  (cytosol)
   Genes: WP_093474841.1

56. Nucleoside-diphosphate kinase (ATP:UDP) (NDPK2), EC 2.7.4.6
   ATP + UDP ⇌ ADP + UTP  (cytosol)
   Genes: WP_093474841.1

57. Nucleoside triphosphate pyrophosphorylase (utp) (NTPP8), EC 3.6.1.8
   H2O + UTP → H+ + Diphosphate + UMP  (cytosol)
   Genes: WP_093471206.1 or WP_093476851.1

58. Nicotinate-nucleotide adenylyltransferase (NNATr), EC 2.7.7.18
   ATP + H+ + Nicotinate D-ribonucleotide ⇌ Deamino-NAD+ + Diphosphate  (cytosol)
   Genes: WP_093473584.1

59. 5'-nucleotidase (dIMP) (NTD12)
   DIMP + H2O → Deoxyinosine + Phosphate  (cytosol)
   Genes: WP_093476142.1

60. 5'-nucleotidase (CMP) (NTD4), EC 3.1.3.91
   CMP + H2O → Cytidine + Phosphate  (cytosol)
   Genes: WP_093476142.1 or WP_093476159.1

61. ATP:cytidine 5'-phosphotransferase (CYTDK1), EC 2.7.1.48
   ATP + Cytidine → ADP + CMP + H+  (cytosol)

62. 5'-nucleotidase (AMP) (NTD7), EC 3.1.3.5
   AMP + H2O → Adenosine + Phosphate  (cytosol)
   Genes: WP_093476142.1 or WP_093476159.1

63. Adenosine deaminase (ADA), EC 3.5.4.4
   Adenosine + H+ + H2O → Inosine + Ammonium  (cytosol)
   Genes: WP_093477130.1

64. Nucleoside-triphosphatase (GTP) (NTP3), EC 3.6.5.6
   GTP + H2O → GDP + H+ + Phosphate  (cytosol)
   Genes: WP_093473293.1 or WP_093476851.1

65. Nucleoside triphosphate pyrophosphorylase (gtp) (NTPP2), EC 3.6.1.8
   GTP + H2O → GMP + H+ + Diphosphate  (cytosol)
   Genes: WP_093471206.1 or WP_093475167.1 or WP_093476851.1

66. Nucleoside triphosphate pyrophosphorylase (atp) (NTPP6), EC 3.6.1.8
   ATP + H2O → AMP + H+ + Diphosphate  (cytosol)
   Genes: WP_093471206.1

67. Pyruvate kinase(3) (PYK3), EC 2.7.1.40
   GDP + H+ + Phosphoenolpyruvate → GTP + Pyruvate  (cytosol)

68. Ribonucleoside-diphosphate reductase (ADP) (RNDR1), EC 1.17.4.1
   ADP + Reduced thioredoxin → DADP + H2O + Oxidized thioredoxin  (cytosol)
   Genes: WP_093472915.1 or WP_093476040.1 or (WP_093477836.1 and WP_093477839.1) or (WP_093472915.1 and WP_093477836.1 and WP_093477839.1) or (WP_093476432.1 and WP_093477836.1 and WP_093477839.1)

69. Deoxyadenylate kinase (DADK), EC 2.7.4.3
   ATP + DAMP ⇌ ADP + DADP  (cytosol)
   Genes: WP_093471208.1 or WP_093472765.1

70. Nucleoside-diphosphate kinase (ATP:dADP) (NDPK8), EC 2.7.4.6
   ATP + DADP ⇌ ADP + DATP  (cytosol)
   Genes: WP_093474841.1

71. Nucleoside triphosphate pyrophosphorylase (datp) (NTPP5), EC 3.6.1.19
   DATP + H2O → DAMP + H+ + Diphosphate  (cytosol)
   Genes: WP_093471206.1

72. 5'-nucleotidase (dAMP) (NTD6), EC 3.1.3.89
   DAMP + H2O → Deoxyadenosine + Phosphate  (cytosol)
   Genes: WP_093476142.1 or WP_093476159.1

73. Deoxyadenosine deaminase (DADA), EC 3.5.4.4
   Deoxyadenosine + H+ + H2O → Deoxyinosine + Ammonium  (cytosol)
   Genes: WP_093477130.1

74. Ribonucleoside-diphosphate reductase (GDP) (RNDR2), EC 1.17.4.1
   GDP + Reduced thioredoxin → DGDP + H2O + Oxidized thioredoxin  (cytosol)
   Genes: WP_093472915.1 or WP_093476040.1 or (WP_093477836.1 and WP_093477839.1) or (WP_093472915.1 and WP_093477836.1 and WP_093477839.1) or (WP_093476432.1 and WP_093477836.1 and WP_093477839.1)

75. Deoxyguanylate kinase (dGMP:ATP) (DGK1), EC 2.7.4.8
   ATP + DGMP ⇌ ADP + DGDP  (cytosol)
   Genes: WP_093474436.1

76. Nucleoside-diphosphate kinase (ATP:dGDP) (NDPK5), EC 2.7.4.6
   ATP + DGDP ⇌ ADP + DGTP  (cytosol)
   Genes: WP_093474841.1

77. Nucleoside triphosphate pyrophosphorylase (dgtp) (NTPP1), EC 3.6.1.19
   DGTP + H2O → DGMP + H+ + Diphosphate  (cytosol)
   Genes: WP_093471206.1 or WP_093475167.1 or WP_093476851.1

78. 5'-nucleotidase (dGMP) (NTD8), EC 3.1.3.89
   DGMP + H2O → Deoxyguanosine + Phosphate  (cytosol)
   Genes: WP_093476142.1 or WP_093476159.1

79. Nucleoside triphosphate tripolyhydrolase (NTPTP1), EC 3.1.5.1
   DGTP + H2O → Deoxyguanosine + Inorganic triphosphate  (cytosol)
   Genes: WP_093477371.1

80. Ribonucleoside-diphosphate reductase (UDP) (RNDR4), EC 1.17.4.1
   Reduced thioredoxin + UDP → DUDP + H2O + Oxidized thioredoxin  (cytosol)
   Genes: WP_093472915.1 or WP_093476040.1 or (WP_093477836.1 and WP_093477839.1) or (WP_093472915.1 and WP_093477836.1 and WP_093477839.1) or (WP_093476432.1 and WP_093477836.1 and WP_093477839.1)

81. Ribonucleoside-triphosphate reductase (GTP) (flavodoxin) (RNTR2c)
   GTP + Flavodoxin (reduced) - obsolete → DGTP + H2O + Flavodoxin (oxidized) - obsolete  (cytosol)

Genes: WP_093477130.1, WP_093471208.1, WP_093473052.1, WP_093475954.1, WP_093478997.1, WP_093472485.1, WP_093472763.1, WP_093472200.1, WP_093476014.1, WP_093472765.1, WP_093471934.1, WP_093474436.1, WP_093471146.1, WP_093472658.1, WP_093472907.1, WP_093473661.1, WP_093474329.1, WP_093474518.1, WP_093474698.1, WP_093474710.1, WP_093474961.1, WP_093475783.1, WP_093475870.1, WP_093475984.1, WP_093476618.1, WP_093477707.1, WP_093473985.1, WP_093477774.1, WP_093474347.1, WP_093476851.1, WP_093472271.1, WP_093474841.1, WP_093473584.1, WP_093476142.1, WP_093476159.1, WP_093473293.1, WP_093471206.1, WP_093475167.1, WP_093475803.1, WP_093477371.1, WP_093472186.1, WP_093478809.1, WP_093472915.1, WP_093476040.1, WP_093477836.1, WP_093477839.1, WP_093476432.1, WP_093472560.1, WP_093473354.1, WP_093472274.1, WP_093475765.1